Lipoprotein biosynthesis (signal peptide cleavage) in Streptomyces sedi

Class: Protein modification. Proteins placed by automatic annotation (unreviewed entries).

Other members. Genes: lspA (FH715_09990, A0A5C4V5D7)
